KBase model GCF_001077715.1: genome-scale metabolic model of Candidatus Coxiella mudrowiae

The model has 747 reactions, 771 metabolites and 396 genes. Metabolites by compartment: cytosol 744, extracellular space 27.
The model file names no subsystems; reactions are grouped by the subsystem or pathway that their identifiers have in BiGG, VMH, KEGG or MetaCyc, so a group may be only a fragment of its pathway.

Subsystems (reactions, genes):
- Reactions with no subsystem: 192, 145
- Glycerophospholipid metabolism: 44, 8
- Purine metabolism: 42, 14
- Pyrimidine metabolism: 31, 26
- Exchange and demand reactions: 29, 0
- Fatty acid biosynthesis: 21, 10
- Porphyrin and chlorophyll metabolism: 20, 3
- Transport: 18, 11
- Lipopolysaccharide biosynthesis: 18, 15
- Valine, leucine and isoleucine degradation: 17, 13
- Glycolysis / Gluconeogenesis: 14, 14
- Folate biosynthesis: 13, 9
- Nicotinate and nicotinamide metabolism: 13, 11
- Ubiquinone and other terpenoid-quinone biosynthesis: 13, 5
- Glycine, serine and threonine metabolism: 12, 12
- Phenylalanine, tyrosine and tryptophan biosynthesis: 12, 8
- Citrate cycle (TCA cycle): 11, 9
- Pantothenate and CoA biosynthesis: 11, 5
- Arginine and proline metabolism: 10, 6
- Lipopolysaccharide Biosynthesis / Recycling: 10, 0
- Alanine, aspartate and glutamate metabolism: 9, 12
- Terpenoid backbone biosynthesis: 9, 6
- Riboflavin metabolism: 9, 9
- Vitamin B6 metabolism: 8, 6
- Lysine biosynthesis: 7, 4
- Amino sugar and nucleotide sugar metabolism: 7, 6
- One carbon pool by folate: 6, 3
- Pentose phosphate pathway: 6, 6
- Peptidoglycan biosynthesis: 5, 2
- Inorganic Ion Transport and Metabolism: 5, 2
- Streptomycin biosynthesis: 5, 2
- Cofactor and Prosthetic Group Biosynthesis: 4, 2
- Oxidative Phosphorylation: 4, 12
- Transport, Inner Membrane: 4, 1
- Cysteine and methionine metabolism: 4, 2
- Propanoate metabolism: 4, 3
- Glyoxylate and dicarboxylate metabolism: 4, 1
- Thiamine metabolism: 4, 1
- Histidine metabolism: 4, 0
- Glutathione metabolism: 3, 3
- Lysine degradation: 3, 3
- Fructose and mannose metabolism: 3, 4
- D-Glutamine and D-glutamate metabolism: 3, 3
- Fatty Acid Degradation: 3, 1
- Biotin metabolism: 3, 3
- beta-Alanine metabolism: 3, 1
- Fatty Acid Metabolism: 3, 0
- Tryptophan metabolism: 3, 0
- Methane metabolism: 2, 2
- Inositol phosphate metabolism: 2, 1
- Carbon fixation in photosynthetic organisms: 2, 2
- superpathway of chorismate metabolism: 2, 1
- Starch and sucrose metabolism: 2, 2
- Citric Acid Cycle: 2, 4
- Lipid A-core biosynthesis (E. coli K-12): 2, 2
- Valine, leucine and isoleucine biosynthesis: 2, 2
- D-Alanine metabolism: 2, 1
- long-chain fatty acid activation: 2, 4
- Alternate Carbon Metabolism: 2, 0
- superpathway of (Kdo)2-lipid A biosynthesis: 1, 2
- (aminomethyl)phosphonate degradation: 1, 2
- Transport, Vacuolar: 1, 0
- Purine and Pyrimidine Biosynthesis: 1, 1
- Teichoic acid biosynthesis: 1, 1
- superpathway of phospholipid biosynthesis I (bacteria): 1, 2
- Pentose and glucuronate interconversions: 1, 1
- Galactose metabolism: 1, 1
- superoxide radicals degradation: 1, 1
- Polyketide sugar unit biosynthesis: 1, 2
- Oxidoreduction of electron transfer metabolites: 1, 14
- rubber biosynthesis: 1, 1
- ATP biosynthesis: 1, 6
- Butanoate metabolism: 1, 4
- ophiobolin F biosynthesis: 1, 1
- enterobacterial common antigen biosynthesis: 1, 1
- aerobic respiration I (cytochrome c): 1, 4
- Quinone Biosynthesis: 1, 1
- pyruvate to cytochrome bo oxidase electron transfer: 1, 2
- Synthesis and degradation of ketone bodies: 1, 1
- Carbon fixation pathways in prokaryotes: 1, 4
- superpathway of cytosolic glycolysis (plants), pyruvate dehydrogenase and TCA cycle: 1, 2
- Nucleotide Metabolism: 1, 1
- superpathway of histidine, purine, and pyrimidine biosynthesis: 1, 1
- sedoheptulose bisphosphate bypass: 1, 1
- Fatty acid activation: 1, 4
- Glycerolipid metabolism: 1, 0
- Channel-type facilitator: 1, 0
- Transport, extracellular: 1, 0
- Threonine and Lysine Metabolism: 1, 0
- L-proline biosynthesis II (from arginine): 1, 0
- Sulfur metabolism: 1, 0
- Fatty acid synthesis: 1, 0
- Nucleotides and nucleic acids: 1, 0
- Toluene degradation: 1, 0
- L-lysine biosynthesis I: 1, 0
- Pyruvate metabolism: 1, 0
- superpathway of branched chain amino acid biosynthesis: 1, 0
- Phenylalanine metabolism: 1, 0

Biomass reaction GramNegativeBiomass auto biomass: 35.5403 H2O + 40.1102 ATP + 0.00309647 NAD + 0.00309647 NADP + 0.00309647 CoA + 0.00309647 FAD + 0.00309647 Pyridoxal phosphate + 0.00309647 S-Adenosyl-L-methionine + 0.219088 L-Glutamate + 0.00309647 Heme + 0.00309647 Mn2+ + 0.50987 Glycine + 0.00309647 Zn2+ + 0.427934 L-Alanine + 0.135407 GTP + 0.285438 L-Lysine + 0.200831 L-Aspartate + 0.00309647 GSH + 0.00309647 Sulfate + 0.246697 L-Arginine + 0.0841036 CTP + 0.219088 L-Glutamine + 0.179456 L-Serine + 0.00309647 TPP + 0.00309647 Cu2+ + 0.127801 L-Methionine + 0.0908319 UTP + 0.00309647 Ca2+ + 0.0472019 L-Tryptophan + 0.154519 L-Phenylalanine + 0.120677 L-Tyrosine + 0.0761465 L-Cysteine + 0.00309647 Tetrahydrofolate + 0.00309647 Cl- + 0.375389 L-Leucine + 0.019804 dATP + 0.00309647 Putrescine + 0.0792636 L-Histidine + 0.184355 L-Proline + 0.200831 L-Asparagine + 0.00309647 Co2+ + 0.352233 L-Valine + 0.211073 L-Threonine + 0.00309647 Calomide + 0.00309647 10-Formyltetrahydrofolate + 0.00309647 K+ + 0.00309647 Riboflavin + 0.0122413 dGTP + 0.00309647 Mg + 0.00309647 Spermidine + 0.241799 L-Isoleucine + 0.00309647 5-Methyltetrahydrofolate + 0.0122413 dCTP + 0.019804 TTP + 0.00309647 Siroheme + 0.0250106 Bactoprenyl diphosphate + 0.00309647 Fe2+ + 0.00309647 fe3 + 0.00309647 ACP + 0.00309647 2-Demethylmenaquinone 8 + 0.0250106 core oligosaccharide lipid A + 0.00309647 Menaquinone 8 + 0.010648 phosphatidylethanolamine dioctadecanoyl + 0.010648 Phosphatidylglycerol dioctadecanoyl + 0.00309647 Ubiquinone-8 + 0.0250106 Peptidoglycan polymer (n subunits) + 0.010648 Diisoheptadecanoylphosphatidylethanolamine + 0.010648 Dianteisoheptadecanoylphosphatidylethanolamine + 0.010648 Diisoheptadecanoylphosphatidylglycerol + 0.010648 Dianteisoheptadecanoylphosphatidylglycerol + 0.010648 Stearoylcardiolipin (B. subtilis) + 0.010648 Isoheptadecanoylcardiolipin (B. subtilis) + 0.010648 Anteisoheptadecanoylcardiolipin (B. subtilis) + Protein biosynthesis + DNA replication + RNA transcription => 40 ADP + 39.9969 Phosphate + 0.484609 PPi + 40 H+ + 0.00309647 Dimethylbenzimidazole + 0.00309647 Cobinamide + Biomass + 0.00309647 apo-ACP + 0.0250106 Peptidoglycan polymer (n-1 subunits)